FAD biosynthesis in Gottschalkia purinilytica

Class: Cofactor biosynthesis. Proteins placed by automatic annotation (unreviewed entries).

Sub-pathway: FAD from FMN
Step 1 of 1: FAD synthase (EC 2.7.7.2); riboflavin kinase (EC 2.7.1.26). Genes: ribC (CLPU_5c01730, A0A0L0WBL1)
  FMN + ATP + H(+) = FAD + diphosphate [RHEA:17237]
  riboflavin + ATP = FMN + ADP + H(+) [RHEA:14357]
